Glycolysis / Gluconeogenesis in Fervidobacterium pennivorans DSM 9078
Subsystem of EMBL GEMs Fervidobacterium pennivorans DSM 9078, a genome-scale metabolic model of Fervidobacterium pennivorans DSM 9078. It holds 18 reactions and 20 genes.
The model file names no subsystems; reactions are grouped by the subsystem or pathway that their identifiers have in BiGG, VMH, KEGG or MetaCyc, so a group may be only a fragment of its pathway.

1. Enolase (ENO), EC 4.2.1.11
   D-Glycerate 2-phosphate <-> H2O + Phosphoenolpyruvate  (cytosol)
   Genes: WP_014452401.1

2. Pyruvate kinase (PYK), EC 2.7.1.40
   ADP + H+ + Phosphoenolpyruvate -> ATP + Pyruvate  (cytosol)
   Genes: WP_014451793.1

3. L-lactate dehydrogenase (LDH_L), EC 1.1.1.27
   L-Lactate + NAD+ <-> H+ + NADH + Pyruvate  (cytosol)
   Genes: WP_014451934.1

4. Hexokinase (D-glucose:ATP) (HEX1), EC 2.7.1.2
   ATP + D-Glucose -> ADP + D-Glucose 6-phosphate + H+  (cytosol)
   Genes: WP_014450935.1 or WP_014451571.1

5. Glucose-6-phosphate isomerase (PGI), EC 5.3.1.9
   D-Glucose 6-phosphate <-> D-Fructose 6-phosphate  (cytosol)
   Genes: WP_014452013.1

6. Fructose 6-phosphate aldolase (F6PA), EC 4.1.2
   D-Fructose 6-phosphate <-> Dihydroxyacetone + Glyceraldehyde 3-phosphate  (cytosol)

7. Fructose-bisphosphate aldolase (FBA), EC 4.1.2.13
   D-Fructose 1,6-bisphosphate <-> Dihydroxyacetone phosphate + Glyceraldehyde 3-phosphate  (cytosol)
   Genes: WP_014451093.1

8. Triose-phosphate isomerase (TPI), EC 5.3.1.1
   Dihydroxyacetone phosphate <-> Glyceraldehyde 3-phosphate  (cytosol)
   Genes: WP_014450885.1

9. Glyceraldehyde-3-phosphate dehydrogenase (GAPD), EC 1.2.1.59
   Glyceraldehyde 3-phosphate + NAD+ + Phosphate <-> 3-Phospho-D-glyceroyl phosphate + H+ + NADH  (cytosol)
   Genes: WP_014450883.1

10. Phosphoglycerate kinase (PGK), EC 2.7.2.3
   3-Phospho-D-glycerate + ATP <-> 3-Phospho-D-glyceroyl phosphate + ADP  (cytosol)
   Genes: WP_014450885.1

11. Phosphofructokinase (PFK), EC 2.7.1.11
   ATP + D-Fructose 6-phosphate -> ADP + D-Fructose 1,6-bisphosphate + H+  (cytosol)
   Genes: WP_014452247.1 or WP_014452256.1 or WP_014452450.1

12. Fructose-bisphosphatase (FBP), EC 3.1.3.11
   D-Fructose 1,6-bisphosphate + H2O -> D-Fructose 6-phosphate + Phosphate  (cytosol)
   Genes: WP_014452089.1

13. Phosphoglycerate mutase (PGM), EC 5.4.2.12
   D-Glycerate 2-phosphate <-> 3-Phospho-D-glycerate  (cytosol)
   Genes: WP_014450786.1 or WP_014451491.1

14. 1,4-alpha-glucan branching enzyme (glycogen -> bglycogen) (GLBRAN2), EC 2.4.1.18
   Glycogen -> Branching glycogen  (cytosol)

15. Glycogen phosphorylase (GLCP2), EC 2.4.1.1
   Branching glycogen + Phosphate -> D-Glucose 1-phosphate  (cytosol)
   Genes: WP_014452288.1

16. Glucose-1-phosphate adenylyltransferase (GLGC), EC 2.7.7.27
   ATP + D-Glucose 1-phosphate + H+ -> ADPglucose + Diphosphate  (cytosol)
   Genes: WP_014450695.1 or WP_014450696.1

17. Glycogen synthase (ADPGlc) (GLCS1), EC 2.4.1.21
   ADPglucose -> ADP + Glycogen + H+  (cytosol)
   Genes: WP_014451068.1 or WP_014451470.1

18. Glycogen phosphorylase (GLCP)
   Glycogen + Phosphate -> D-Glucose 1-phosphate  (cytosol)
   Genes: WP_014452288.1